Organism: Cercospora berteroae. Proteins placed by automatic annotation (unreviewed entries).

Sub-pathway: D-glucuronate from myo-inositol
Step 1 of 1: inositol oxygenase (EC 1.13.99.1). Genes: CBER1_00864 (A0A2S6C1M5)
  myo-inositol + O2 = D-glucuronate + H2O + H(+) [RHEA:23696]

Pathway: myo-inositol degradation into D-glucuronate (polyol metabolism) in Cercospora berteroae.
